L-arginine biosynthesis in Corynebacterium kutscheri

Class: Amino-acid biosynthesis. Proteins placed by automatic annotation (unreviewed entries).

Sub-pathway: carbamoyl phosphate from bicarbonate
Step 1 of 1: carbamoyl-phosphate synthase (glutamine-hydrolyzing) (EC 6.3.5.5). Genes: carA (UL82_05655, A0A0F6TD42)
  hydrogencarbonate + L-glutamine + 2 ATP + H2O = carbamoyl phosphate + L-glutamate + 2 ADP + phosphate + 2 H(+) [RHEA:18633]
  L-glutamine + H2O = L-glutamate + NH4(+) [RHEA:15889]
Step 1 of 1: carbamoyl-phosphate synthase (glutamine-hydrolyzing) (EC 6.3.5.5); carbamoyl-phosphate synthase (ammonia) (EC 6.3.4.16). Genes: carB (UL82_05650, A0A0F6R0H3)
  hydrogencarbonate + L-glutamine + 2 ATP + H2O = carbamoyl phosphate + L-glutamate + 2 ADP + phosphate + 2 H(+) [RHEA:18633]
  hydrogencarbonate + NH4(+) + 2 ATP = carbamoyl phosphate + 2 ADP + phosphate + 2 H(+) [RHEA:18029]

Sub-pathway: L-arginine from L-ornithine and carbamoyl phosphate
Step 2 of 3: argininosuccinate synthase (EC 6.3.4.5). Genes: argG (UL82_04765, A0A0F6QZG1)
  L-citrulline + L-aspartate + ATP = 2-(N(omega)-L-arginino)succinate + AMP + diphosphate + H(+) [RHEA:10932]
Step 3 of 3: argininosuccinate lyase (EC 4.3.2.1). Genes: argH (UL82_04770, A0A0F6R1M7)
  2-(N(omega)-L-arginino)succinate = fumarate + L-arginine [RHEA:24020]

Not placed at a step:
Other members. Genes: argR (UL82_04760, A0A0F6TDP8)
